L-serine biosynthesis in Colletotrichum tanaceti

Class: Amino-acid biosynthesis. Proteins placed by automatic annotation (unreviewed entries).

Sub-pathway: L-serine from 3-phospho-D-glycerate
Step 1 of 3: phosphoglycerate dehydrogenase (EC 1.1.1.95). Genes: serA (CTA1_11688, A0A4U6X8J0)
  (2R)-3-phosphoglycerate + NAD(+) = 3-phosphooxypyruvate + NADH + H(+) [RHEA:12641]
Step 2 of 3: phosphoserine transaminase (EC 2.6.1.52). Genes: SER1 (CTA1_7336, A0A4U6XJ12)
  O-phospho-L-serine + 2-oxoglutarate = 3-phosphooxypyruvate + L-glutamate [RHEA:14329]
  4-(phosphooxy)-L-threonine + 2-oxoglutarate = (R)-3-hydroxy-2-oxo-4-phosphooxybutanoate + L-glutamate [RHEA:16573]

Not placed at a step:
Other members. Genes: SER2 (CTA1_6607, A0A4U6XEI3)
